EMBL GEMs Nisaea denitrificans DSM 18348: Murein Biosynthesis
Organism: Nisaea denitrificans DSM 18348
12 reactions and 7 genes.
The model file names no subsystems; reactions are grouped by the subsystem or pathway that their identifiers have in BiGG, VMH, KEGG or MetaCyc, so a group may be only a fragment of its pathway.

reaction | equation | compartment | EC | gene rule | PMID
ACNPLYS: N-Acetylneuraminate pyruvate-lyase | N-Acetyl-D-mannosamine + H2O + Phosphoenolpyruvate -> N-Acetylneuraminate + Phosphate | cytosol | 2.5.1.56 | WP_028466570.1 | -
MDDCP5pp: Murein D,D-carboxypeptidase (murein5p3p) (periplasm) | H2O + Two linked disacharide pentapeptide and tripeptide murein units (uncrosslinked, middle of chain) -> D-Alanine + Two linked disacharide tetrapeptide and tripeptide murein units (uncrosslinked, middle of chain) | periplasm | 3.4.16.4 | WP_084608105.1 | -
MPTG: Murein polymerizing transglycosylase | 2 Undecaprenyl-diphospho-N-acetylmuramoyl-(N-acetylglucosamine)-L-ala-D-glu-meso-2,6-diaminopimeloyl-D-ala-D-ala [cytosol] -> 2 H+ [cytosol] + 2 Undecaprenyl diphosphate [cytosol] + Two linked disacharide pentapeptide murein units (uncrosslinked, middle of chain) [periplasm] | several | - | WP_028465836.1 or WP_036555183.1 or WP_051284850.1 or (WP_028466267.1 and WP_051284850.1) | -
MCTP1App: Murein crosslinking transpeptidase 1A:(A2pm->D-ala) (periplasm) | Two linked disacharide pentapeptide murein units (uncrosslinked, middle of chain) -> D-Alanine + Two disacharide linked murein units, pentapeptide crosslinked tetrapeptide (A2pm->D-ala) (middle of chain) | periplasm | - | WP_036553564.1 or WP_051284850.1 | -
MDDCP1pp: Murein D,D-carboxypeptidase (murein5px4p) (periplasm) | H2O + Two disacharide linked murein units, pentapeptide crosslinked tetrapeptide (A2pm->D-ala) (middle of chain) -> D-Alanine + Two disacharide linked murein units, tetrapeptide corsslinked tetrapeptide (A2pm->D-ala) (middle of chain) | periplasm | 3.4.16.4 | WP_084608105.1 | -
MCTP1Bpp: Murein crosslinking transpeptidase 1B:(A2pm->A2pm) (periplasm) | Two linked disacharide pentapeptide murein units (uncrosslinked, middle of chain) -> D-Alanyl-D-alanine + Two disacharide linked murein units, pentapeptide corsslinked tripeptide (A2pm->A2pm) (middle of chain) | periplasm | - | WP_036553564.1 or WP_051284850.1 | -
MLDCP3App: Murein L,D-carboxypeptidase (murein5px3p) (periplasm) | H2O + Two disacharide linked murein units, pentapeptide corsslinked tripeptide (A2pm->A2pm) (middle of chain) -> D-Alanyl-D-alanine + Two disacharide linked murein units, tripeptide crosslinked tripeptide (A2pm->A2pm) (middle of chain) | periplasm | 3.4.17.13 | - | -
MDDCP3pp: Murein D,D-carboxypeptidase (murein5p5p) (periplasm) | H2O + Two linked disacharide pentapeptide murein units (uncrosslinked, middle of chain) -> D-Alanine + Two linked disacharide pentapeptide and tetrapeptide murein units (uncrosslinked, middle of chain) | periplasm | 3.4.16.4 | WP_084608105.1 | -
MDDCP4pp: Murein D,D-carboxypeptidase (murein5p4p) (periplasm) | H2O + Two linked disacharide pentapeptide and tetrapeptide murein units (uncrosslinked, middle of chain) -> D-Alanine + Two linked disacharide tetrapeptide murein units (uncrosslinked, middle of chain) | periplasm | 3.4.16.4 | WP_084608105.1 | -
MPTG2: Murein polymerizing transglycosylase 2 (three linked units) | Undecaprenyl-diphospho-N-acetylmuramoyl-(N-acetylglucosamine)-L-ala-D-glu-meso-2,6-diaminopimeloyl-D-ala-D-ala [cytosol] + Two linked disacharide pentapeptide murein units (uncrosslinked, middle of chain) [periplasm] -> H+ [cytosol] + Undecaprenyl diphosphate [cytosol] + Three linked disacharide pentapeptide murein units (uncrosslinked, middle of chain) [periplasm] | several | - | WP_051284850.1 or (WP_028466267.1 and WP_051284850.1) | -
MCTP2App: Murein crosslinking transpeptidase 1A:(A2pm->D-ala) (periplasm) | Three linked disacharide pentapeptide murein units (uncrosslinked, middle of chain) -> 2 D-Alanine + Three disacharide linked murein units (pentapeptide crosslinked tetrapeptide (A2pm->D-ala) tetrapeptide corsslinked tetrapeptide (A2pm->D-ala)) (middle of chain) | periplasm | - | WP_036553564.1 or WP_051284850.1 | -
MDDCP2pp: Murein D,D-carboxypeptidase (murein5px4px4p) (periplasm) | H2O + Three disacharide linked murein units (pentapeptide crosslinked tetrapeptide (A2pm->D-ala) tetrapeptide corsslinked tetrapeptide (A2pm->D-ala)) (middle of chain) -> D-Alanine + Three disacharide linked murein units (tetrapeptide crosslinked tetrapeptide (A2pm->D-ala) & tetrapeptide corsslinked tetrapeptide (A2pm->D-ala)) (middle of chain) | periplasm | 3.4.16.4 | WP_084608105.1 | -